# Galactose metabolism - Sinorhizobium americanum
KEGG pathway same00052
Organism: Sinorhizobium americanum (Prokaryotes > Bacteria > Alphaproteobacteria > Sinorhizobium)
Derived from the reference map by orthology, which does not show that the pathway is active here.
Class: Metabolism > Carbohydrate metabolism

UDP-Galf biosynthesis, UDP-Glc => UDP-Galf (module M01004, complete in this genome)
1. UDP-glucose <=> UDP-alpha-D-galactose (R00291, EC 5.1.3.2). Catalysed by UDP-glucose 4-epimerase: galE (SAMCFNEI73_Ch0548), SAMCFNEI73_pC1103, exoB (SAMCFNEI73_pC1249).
2. UDP-alpha-D-galactose <=> UDP-alpha-D-galactofuranose (R00505, EC 5.4.99.9). Catalysed by UDP-galactopyranose mutase: rfbD (SAMCFNEI73_Ch0623).

Further reactions
D-Galactose <=> alpha-D-Galactose (R10619, EC 5.1.3.3). Catalysed by aldose 1-epimerase: galM (SAMCFNEI73_Ch3564), SAMCFNEI73_pA0060.
2-Dehydro-3-deoxy-D-galactonate => 2-Dehydro-3-deoxy-6-phospho-D-galactonate. ATP + 2-Dehydro-3-deoxy-D-galactonate <=> ADP + 2-Dehydro-3-deoxy-6-phospho-D-galactonate (R03387, EC 2.7.1.58). Catalysed by 2-dehydro-3-deoxygalactonokinase: dgoK (SAMCFNEI73_Ch0859).
2-Dehydro-3-deoxy-6-phospho-D-galactonate => D-Glyceraldehyde 3-phosphate. 2-Dehydro-3-deoxy-6-phospho-D-galactonate <=> Pyruvate + D-Glyceraldehyde 3-phosphate (R01064, EC 4.1.2.21). Catalysed by 2-dehydro-3-deoxyphosphogalactonate aldolase: dgoA (SAMCFNEI73_Ch0858).
Galactitol => D-Tagatose. Galactitol + NAD+ <=> D-Tagatose + NADH + H+ (R02928, EC 1.1.1.16). Catalysed by galactitol 2-dehydrogenase / sorbitol dehydrogenase: smoS (SAMCFNEI73_Ch2809), SAMCFNEI73_pA0080.
D-Galactose => D-Galactono-1,4-lactone. D-Galactose + NAD+ <=> D-Galactono-1,4-lactone + NADH + H+ (R01094, EC 1.1.1.48). Catalysed by D-galactose 1-dehydrogenase: gal (SAMCFNEI73_Ch1218); galactose dehydrogenase: bacC (SAMCFNEI73_Ch0860).
D-Galactose => D-Galactono-1,4-lactone. D-Galactose + NADP+ <=> D-Galactono-1,4-lactone + NADPH + H+ (R01097, EC 1.1.1.120, 1.1.1.48). Catalysed by D-galactose 1-dehydrogenase: gal; galactose dehydrogenase: bacC.
Lactose => alpha-D-Glucose + D-Galactose. Lactose + H2O <=> alpha-D-Glucose + D-Galactose (R01678, EC 3.2.1.23). Catalysed by beta-galactosidase: lacZ (SAMCFNEI73_pC2005).
alpha-D-Glucose <=> alpha-D-Glucose 6-phosphate. ATP + alpha-D-Glucose <=> ADP + alpha-D-Glucose 6-phosphate (R01786, EC 2.7.1.2). Catalysed by glucokinase: glk (SAMCFNEI73_Ch0205).
Galactan => D-Galactose. Galactan + H2O <=> D-Galactose + Galactan (R01105, EC 3.2.1.23). Catalysed by beta-galactosidase: lacZ; beta-galactosidase: SAMCFNEI73_pC1943.
alpha-D-Galactosyl-(1->3)-1D-myo-inositol <=> D-Galactose + myo-Inositol. alpha-D-Galactosyl-(1->3)-1D-myo-inositol + H2O <=> myo-Inositol + D-Galactose (R01194, EC 3.2.1.22). Catalysed by alpha-galactosidase: melA (SAMCFNEI73_pC1991), melA (SAMCFNEI73_pC1997).
Raffinose => Sucrose. Raffinose + H2O <=> D-Galactose + Sucrose (R01103, EC 3.2.1.22). Catalysed by alpha-galactosidase: melA.
Sucrose => D-Glucose + D-Fructose. Sucrose + H2O <=> D-Fructose + D-Glucose (R00801, EC 3.2.1.20, 3.2.1.26). Catalysed by alpha-glucosidase: aglA (SAMCFNEI73_Ch0703), aglA (SAMCFNEI73_Ch2705); beta-fructofuranosidase: SAMCFNEI73_pC0716.
Raffinose => Melibiose. Raffinose + H2O <=> Melibiose + D-Fructose (R02410, EC 3.2.1.26). Catalysed by beta-fructofuranosidase: SAMCFNEI73_pC0716.
Melibiose => D-Galactose + D-Glucose. Melibiose + H2O <=> D-Galactose + D-Glucose (R01101, EC 3.2.1.22). Catalysed by alpha-galactosidase: melA.
Stachyose => D-Galactose + Raffinose. Stachyose + H2O <=> Raffinose + D-Galactose (R03634, EC 3.2.1.22). Catalysed by alpha-galactosidase: melA.
Stachyose => D-Gal alpha 1->6D-Gal alpha 1->6D-Glucose. Stachyose + H2O <=> D-Gal alpha 1->6D-Gal alpha 1->6D-Glucose + D-Fructose (R03635, EC 3.2.1.26). Catalysed by beta-fructofuranosidase: SAMCFNEI73_pC0716.
D-Gal alpha 1->6D-Gal alpha 1->6D-Glucose => Melibiose + D-Galactose. D-Gal alpha 1->6D-Gal alpha 1->6D-Glucose + H2O <=> D-Galactose + Melibiose (R05549, EC 3.2.1.22). Catalysed by alpha-galactosidase: melA.
D-Glucose 1-phosphate <=> UDP-glucose. UTP + D-Glucose 1-phosphate <=> Diphosphate + UDP-glucose (R00289, EC 2.7.7.9). Catalysed by UTP--glucose-1-phosphate uridylyltransferase: exoN (SAMCFNEI73_Ch3239), exoN (SAMCFNEI73_pC1265).
D-Glucose 1-phosphate <=> alpha-D-Glucose 6-phosphate (R00959, EC 5.4.2.2). Catalysed by phosphoglucomutase: pgm (SAMCFNEI73_Ch3272); phosphomannomutase / phosphoglucomutase: algC (SAMCFNEI73_pC0982).
3-beta-D-Galactosyl-sn-glycerol <=> Glycerol + D-Galactose. 3-beta-D-Galactosyl-sn-glycerol + H2O <=> D-Galactose + Glycerol (R01104, EC 3.2.1.22). Catalysed by alpha-galactosidase: melA.
Epimelibiose <=> D-Mannose + D-Galactose. Epimelibiose + H2O <=> D-Mannose + D-Galactose (R01329, EC 3.2.1.22). Catalysed by alpha-galactosidase: melA.
Melibiitol <=> D-Sorbitol + D-Galactose. Melibiitol + H2O <=> D-Sorbitol + D-Galactose (R02926, EC 3.2.1.22). Catalysed by alpha-galactosidase: melA.

Compounds on the reference map, across all species
UDP-glucose; D-Glucose; UDP-alpha-D-galactose; D-Fructose 6-phosphate; Sucrose; D-Fructose; D-Glucose 1-phosphate; Glycerone phosphate; Glycerol; D-Glyceraldehyde 3-phosphate; D-Galactose; myo-Inositol; D-Mannose; Lactose; alpha-D-Glucose; alpha-D-Galactose 1-phosphate; Raffinose; D-Glyceraldehyde; alpha-D-Glucose 6-phosphate; D-Sorbitol; D-Tagatose; D-Galactonate; alpha-D-Galactose; D-Tagatose 6-phosphate; D-Galactose 6-phosphate; N-Acetyl-D-galactosamine; 2-Dehydro-3-deoxy-D-galactonate; alpha-D-Galactosyl-(1->3)-1D-myo-inositol; 2-Dehydro-3-deoxy-6-phospho-D-galactonate; Stachyose; Galactitol; D-Galactosamine; D-Galactono-1,5-lactone; D-Galactono-1,4-lactone; UDP-alpha-D-galactofuranose; D-Tagatose 1,6-bisphosphate; Lactose 6'-phosphate; Melibiitol; Epimelibiose; 3-beta-D-Galactosyl-sn-glycerol; Melibiose; D-Gal alpha 1->6D-Gal alpha 1->6D-Glucose; Galactan; Galactitol 1-phosphate; N-Acetyl-D-galactosamine 6-phosphate; D-Galactosamine 6-phosphate

Modules complete in this genome
UDP-Galf biosynthesis, UDP-Glc => UDP-Galf (M01004)

Related pathways
Glycolysis / Gluconeogenesis; Pentose phosphate pathway; Pentose and glucuronate interconversions; Fructose and mannose metabolism; Amino sugar and nucleotide sugar metabolism
